UMP biosynthesis via de novo pathway in Sandaracinus amylolyticus

Class: Pyrimidine metabolism. Proteins placed by automatic annotation (unreviewed entries).

Sub-pathway: (S)-dihydroorotate from bicarbonate
Step 1 of 3: carbamoyl-phosphate synthase (glutamine-hydrolyzing) (EC 6.3.5.5); glutaminase (EC 3.5.1.2). Genes: carA (DB32_003461, A0A0F6W363)
  hydrogencarbonate + L-glutamine + 2 ATP + H2O = carbamoyl phosphate + L-glutamate + 2 ADP + phosphate + 2 H(+) [RHEA:18633]
  L-glutamine + H2O = L-glutamate + NH4(+) [RHEA:15889]
Step 1 of 3: carbamoyl-phosphate synthase (glutamine-hydrolyzing) (EC 6.3.5.5); carbamoyl-phosphate synthase (ammonia) (EC 6.3.4.16). Genes: carB (DB32_004201, A0A0F6W4G3)
  hydrogencarbonate + L-glutamine + 2 ATP + H2O = carbamoyl phosphate + L-glutamate + 2 ADP + phosphate + 2 H(+) [RHEA:18633]
  hydrogencarbonate + NH4(+) + 2 ATP = carbamoyl phosphate + 2 ADP + phosphate + 2 H(+) [RHEA:18029]
Step 2 of 3: aspartate carbamoyltransferase (EC 2.1.3.2). Genes: pyrB (DB32_004460, A0A0F6W4N9)
  carbamoyl phosphate + L-aspartate = N-carbamoyl-L-aspartate + phosphate + H(+) [RHEA:20013]
Step 3 of 3: dihydroorotase (EC 3.5.2.3). Genes: pyrC (DB32_003462, A0A0F6YHX4)
  (S)-dihydroorotate + H2O = N-carbamoyl-L-aspartate + H(+) [RHEA:24296]

Sub-pathway: orotate from (S)-dihydroorotate (quinone route)
Step 1 of 1: dihydroorotate dehydrogenase (quinone) (EC 1.3.5.2). Genes: pyrD (DB32_001037, A0A0F6YGF2)
  (S)-dihydroorotate + a quinone = orotate + a quinol [RHEA:30187]

Sub-pathway: UMP from orotate
Step 1 of 2: orotate phosphoribosyltransferase (EC 2.4.2.10). Genes: pyrE (DB32_005257, A0A0F6W5Y0)
  orotidine 5'-phosphate + diphosphate = orotate + 5-phospho-alpha-D-ribose 1-diphosphate [RHEA:10380]
Step 2 of 2: orotidine-5'-phosphate decarboxylase (EC 4.1.1.23). Genes: pyrF (DB32_004238, A0A0F6SFK2)
  orotidine 5'-phosphate + H(+) = UMP + CO2 [RHEA:11596]
